One subsystem of Path2Models BMID000000141357, a genome-scale metabolic model of Methylovorus sp. (strain MP688): 6 reactions and 7 genes.
The model assigns no subsystems; reactions are grouped by the KEGG pathway of their KEGG reaction, so a group may be only a fragment of its pathway. Arrows are two-way because the pipeline did not curate directions.

1. R02670, EC 1.11.1.21, 1.11.1.6
   2 H(+) + 2 hydrogen peroxide + 2 superoxide + Cinnavalininate ⇌ 2 3-hydroxyanthranilate + 4 dioxygen  (intracellular)
   Genes: MPQ_0554 or MPQ_2149 or MPQ_2614
   KEGG R02670

2. 5-hydroxyindoleacetaldehyde:oxygen oxidoreductase, EC 1.2.3.1
   H(+) + (5-hydroxyindol-3-yl)acetate + hydrogen peroxide ⇌ (5-hydroxyindol-3-yl)acetaldehyde + H2O + dioxygen  (intracellular)
   Genes: MPQ_1244
   KEGG R04904

3. 5-Hydroxyindoleacetaldehyde:NAD+ oxidoreductase, EC 1.2.1.3
   2 H(+) + NADH(2-) + (5-hydroxyindol-3-yl)acetate ⇌ (5-hydroxyindol-3-yl)acetaldehyde + H2O + NAD(+)  (intracellular)
   Genes: MPQ_1244 or MetaCyc_GHJT_1395_MONOMER
   KEGG R04903

4. Indole-3-acetaldehyde:NAD+ oxidoreductase, EC 1.2.1.3
   H2O + indole-3-acetaldehyde + NAD(+) ⇌ 2 H(+) + NADH(2-) + indole-3-acetate  (intracellular)
   Genes: MPQ_1244 or MetaCyc_GHJT_1395_MONOMER
   KEGG R02678

5. 3-Indoleacetonitrile aminohydrolase, EC 3.5.5.1
   H(+) + indole-3-acetonitrile + 2 H2O ⇌ H(+) + NH4(+) + indole-3-acetate  (intracellular)
   Genes: MPQ_1319 or MetaCyc_GHJT_1319_MONOMER
   KEGG R03093

6. R04293
   H2O + quinolinate(2-) ⇌ cis,cis-2-amino-3-(3-oxoprop-1-enyl)but-2-enedioate  (intracellular)
   KEGG R04293

Genes: MPQ_0554, MPQ_2149, MPQ_2614, MPQ_1244, MetaCyc_GHJT_1395_MONOMER, MPQ_1319, MetaCyc_GHJT_1319_MONOMER

Subsystem: Tryptophan metabolism